PGK1, PKM2, KHKC/KHKA acting as protein kinases
Organism: Bos taurus. WikiPathways WP5433.
This pathway was inferred from Homo sapiens pathway WP5433.gpml (WP5433_r127841) with a 85.0% conversion rate.
Classified as: glycolysis pathway; kinase mediated signaling pathway; eukaryotic cell

This pathway shows the variable role of metabolic kinases, PGK1, PKM1 and KHKC/KHKA, acting as protein kinases. They are able to phosphorylate and thereby activate second messenger enzymes, which greatly influence cellular functions. This Pathway is based on Figure 1 of the paper "Metabolic Kinases Moonlighting as Protein Kinases" PMID: 29463470.

Interactions (the order is not curated; it follows the arrows of the diagram):
1. BECN1 is converted to BECN1 {P} (catalysed by PGK1; PMID 28238651)
2. BECN1 {P} stimulates [Autophage] (dashed line)
3. PRPS1 is converted to PRPS1 {P} (catalysed by 2xKHK complex; PMID 27088854)
4. PRPS1 {P} stimulates [De Novo nucleic acid synthesis] (dashed line)
5. Fructose is converted to F1-P (catalysed by 2xKHK complex; PMID 27356213)
6. F1-P leads to 1,3-BPG (dashed line)
7. 1,3-BPG is converted to 3-PG (catalysed by PGK1; PMID 27105392)
8. 3-PG leads to PEP (dashed line)
9. PEP is converted to Pyruvate (catalysed by PKM; PMID 25770102)
10. Pyruvate is converted to Lactate
11. Glucose leads to 1,3-BPG (dashed line)
12. PDK1 [mitochondria] is converted to PDK1 {P} [mitochondria] (catalysed by PGK1; PMID 26942675)
13. PDK1 {P} [mitochondria] inhibits [Mitochondrial pyruvate metabolism] [mitochondria] (dashed line)
14. Bcl2 [mitochondria] is converted to Bcl2 {P} [mitochondria] (catalysed by PKM; PMID 28035139)
15. Bcl2 {P} [mitochondria] inhibits [Apoptosis] [mitochondria] (dashed line)
16. AKT1S1 is converted to AKT1S1 {P} (catalysed by PKM; PMID 26876154)
17. AKT1S1 {P} stimulates [mTOR1 activation] (dashed line)
18. SNAP23 is converted to SNAP23 {P} (catalysed by PKM; PMID 28067230)
19. SNAP23 {P} stimulates [Exosome secretion] (dashed line)
20. MYL2 is converted to MYL2 {P} (catalysed by PKM; PMID 25412762)
21. MYL2 {P} stimulates [Cytokinesis] (dashed line)
22. BUB3 is converted to BUB3 {P} (catalysed by PKM; PMID 24316223)
23. BUB3 {P} stimulates [Mitosis] (dashed line)
24. PAK2 is converted to PAK2 {P} (catalysed by PKM; PMID 29335522)
25. PAK2 {P} stimulates [Cell invasion] (dashed line)
26. H3 [nucleus] is converted to H3 {P} [nucleus] (catalysed by PKM; PMID 22901803)
27. H3 {P} [nucleus] stimulates [Gene transcription] [nucleus] (dashed line)
28. STAT3 [nucleus] is converted to STAT3 {P} [nucleus] (catalysed by PKM; PMID 22306293)
29. STAT3 {P} [nucleus] stimulates [Gene transcription] [nucleus] (dashed line)
30. H2AC1 [nucleus] is converted to H2AC1 {P} [nucleus] (catalysed by PKM; PMID 29312595)
31. H2AC1 {P} [nucleus] stimulates [Genomic instability] [nucleus] (dashed line)

Genes and proteins (14): SNAP23, PAK2, PKM, BUB3, PDK1, KHK, PRPS1, AKT1S1, MYL2, STAT3, BECN1, H2AC1, PGK1, BCL2

Metabolites: Pyruvate (HMDB0000243), F1-P (HMDB0060467), 3-PG (HMDB0000807), 1,3-BPG (HMDB0001270), Fructose (HMDB0000660), Lactate (HMDB0000190), Glucose (HMDB0000122), PEP (HMDB0000263)

Linked pathways: Genomic instability; Mitosis; Autophage; Exosome secretion; Mitochondrial pyruvate metabolism; Gene transcription; Cell invasion; Cytokinesis; Apoptosis; De Novo nucleic acid synthesis; mTOR1 activation
References:
- Li X et al. (2016) PGK1 is a new member of the protein kinome. Cell Cycle. PMID 27105392
- Wei Y et al. (2017) Pyruvate kinase type M2 promotes tumour cell exosome release via phosphorylating synaptosome-associated protein 23. Nat Commun. PMID 28067230
- Yang W et al. (2012) PKM2 phosphorylates histone H3 and promotes gene transcription and tumorigenesis. Cell. PMID 22901803
- Jiang Y et al. (2014) PKM2 phosphorylates MLC2 and regulates cytokinesis of tumour cells. Nat Commun. PMID 25412762
- Li X et al. (2016) A splicing switch from ketohexokinase-C to ketohexokinase-A drives hepatocellular carcinoma formation. Nat Cell Biol. PMID 27088854
- Li X et al. (2016) Fructokinase A acts as a protein kinase to promote nucleotide synthesis. Cell Cycle. PMID 27356213
- Gao X et al. (2012) Pyruvate kinase M2 regulates gene transcription by acting as a protein kinase. Mol Cell. PMID 22306293
- He CL et al. (2016) Pyruvate Kinase M2 Activates mTORC1 by Phosphorylating AKT1S1. Sci Rep. PMID 26876154
- Yang W et al. (2015) Pyruvate kinase M2 at a glance. J Cell Sci. PMID 25770102
- Xia L et al. (2017) Pyruvate kinase M2 phosphorylates H2AX and promotes genomic instability in human tumor cells. Oncotarget. PMID 29312595
- Qian X et al. (2017) Phosphoglycerate Kinase 1 Phosphorylates Beclin1 to Induce Autophagy. Mol Cell. PMID 28238651
- Jiang Y et al. (2014) PKM2 regulates chromosome segregation and mitosis progression of tumor cells. Mol Cell. PMID 24316223
- Cheng TY et al. (2018) Pyruvate kinase M2 promotes pancreatic ductal adenocarcinoma invasion and metastasis through phosphorylation and stabilization of PAK2 protein. Oncogene. PMID 29335522
- Liang J et al. (2017) Mitochondrial PKM2 regulates oxidative stress-induced apoptosis by stabilizing Bcl2. Cell Res. PMID 28035139
- Li X et al. (2016) Mitochondria-Translocated PGK1 Functions as a Protein Kinase to Coordinate Glycolysis and the TCA Cycle in Tumorigenesis. Mol Cell. PMID 26942675